UDP-alpha-D-xylose biosynthesis in Fundidesulfovibrio magnetotacticus

Class: Nucleotide-sugar biosynthesis. Proteins placed by automatic annotation (unreviewed entries).

Other members. Genes: galE1_2 (NNJEOMEG_03858, A0A6V8LW72)
